MapMan bin: Cell cycle organisation > cell cycle control > cyclin-dependent regulation > cyclin-dependent protein kinase complex > catalytic component CDKD
Species: Tripterygium wilfordii
Database: MapMan bin assignment (PLAZA 5.0)
Identifier: 13.1.1.2.4
Parent bin: Cell cycle organisation > cell cycle control > cyclin-dependent regulation > cyclin-dependent protein kinase complex

Genes assigned to this bin (2):
- TWI15G1070
- TWI60G0025
